A KEGG organism pathway
Organism: Pseudomonas oryziphila (Prokaryotes > Bacteria > other Gammaproteobacteria > Pseudomonas)
Projected from a reference pathway through KEGG orthologs, so not all of it need apply to this organism.

Reaction sequence 1 (genes listed for only part of it):
1) UDP-N-acetyl-alpha-D-glucosamine => UDP-3-O-(3-hydroxytetradecanoyl)-N-acetylglucosamine. (3R)-3-Hydroxytetradecanoyl-[acyl-carrier protein] + UDP-N-acetyl-alpha-D-glucosamine <=> Acyl-carrier protein + UDP-3-O-(3-hydroxytetradecanoyl)-N-acetylglucosamine (R04567, EC 2.3.1.129). Catalysed by UDP-N-acetylglucosamine acyltransferase: EJA05_21985.
2) UDP-3-O-(3-hydroxytetradecanoyl)-N-acetylglucosamine => UDP-3-O-(3-hydroxytetradecanoyl)-D-glucosamine. UDP-3-O-(3-hydroxytetradecanoyl)-N-acetylglucosamine + H2O <=> UDP-3-O-(3-hydroxytetradecanoyl)-D-glucosamine + Acetate (R04587, EC 3.5.1.108). Catalysed by UDP-3-O-[3-hydroxymyristoyl] N-acetylglucosamine deacetylase: EJA05_05100.
3) UDP-3-O-(3-hydroxytetradecanoyl)-D-glucosamine => UDP-2,3-bis(3-hydroxytetradecanoyl)glucosamine. UDP-3-O-(3-hydroxytetradecanoyl)-D-glucosamine + (3R)-3-Hydroxytetradecanoyl-[acyl-carrier protein] <=> UDP-2,3-bis(3-hydroxytetradecanoyl)glucosamine + Acyl-carrier protein (R04550, EC 2.3.1.191). Catalysed by UDP-3-O-[3-hydroxymyristoyl] glucosamine N-acyltransferase: lpxD (EJA05_21995).
4) UDP-2,3-bis(3-hydroxytetradecanoyl)glucosamine => Lipid X. UDP-2,3-bis(3-hydroxytetradecanoyl)glucosamine + H2O <=> UMP + Lipid X (R04549, EC 3.6.1.54). Catalysed by UDP-2,3-diacylglucosamine hydrolase: EJA05_14910.
5) UDP-2,3-bis(3-hydroxytetradecanoyl)glucosamine + Lipid X => Lipid A disaccharide. UDP-2,3-bis(3-hydroxytetradecanoyl)glucosamine + Lipid X <=> UDP + Lipid A disaccharide (R04606, EC 2.4.1.182). Catalysed by lipid-A-disaccharide synthase: EJA05_21980.
6) Lipid A disaccharide => 2,3,2'3'-Tetrakis(3-hydroxytetradecanoyl)-D-glucosaminyl-1,6-beta-D-glucosamine 1,4'-bisphosphate. ATP + Lipid A disaccharide <=> ADP + 2,3,2'3'-Tetrakis(3-hydroxytetradecanoyl)-D-glucosaminyl-1,6-beta-D-glucosamine 1,4'-bisphosphate (R04657, EC 2.7.1.130). Catalysed by tetraacyldisaccharide 4'-kinase: EJA05_08060.
7) 2,3,2'3'-Tetrakis(3-hydroxytetradecanoyl)-D-glucosaminyl-1,6-beta-D-glucosamine 1,4'-bisphosphate => 3-Deoxy-D-manno-octulosonyl-lipid IV(A). 2,3,2'3'-Tetrakis(3-hydroxytetradecanoyl)-D-glucosaminyl-1,6-beta-D-glucosamine 1,4'-bisphosphate + CMP-3-deoxy-D-manno-octulosonate <=> 3-Deoxy-D-manno-octulosonyl-lipid IV(A) + CMP (R04658, EC 2.4.99.12). Catalysed by 3-deoxy-D-manno-octulosonic-acid transferase: EJA05_25615.
8) 3-Deoxy-D-manno-octulosonyl-lipid IV(A) => KDO2-lipid IVA. 3-Deoxy-D-manno-octulosonyl-lipid IV(A) + CMP-3-deoxy-D-manno-octulosonate <=> KDO2-lipid IVA + CMP (R05074, EC 2.4.99.13). Catalysed by 3-deoxy-D-manno-octulosonic-acid transferase: EJA05_25615.
9) KDO2-lipid IVA => Lauroyl-KDO2-lipid IV(A). Dodecanoyl-[acyl-carrier protein] + KDO2-lipid IVA <=> Lauroyl-KDO2-lipid IV(A) + Acyl-carrier protein (R05146, EC 2.3.1.241). Catalysed by Kdo2-lipid IVA lauroyltransferase/acyltransferase: EJA05_00095, EJA05_07130.
10) Lauroyl-KDO2-lipid IV(A) => KDO2-lipid A. Reaction R05075. No gene is listed for this step.

Further reactions:
  1-Dephospho-KDO2-lipid A => 1-PEtN-KDO2-lipid A. Phosphatidylethanolamine + 1-Dephospho-KDO2-lipid A <=> Diacylglycerol + 1-PEtN-KDO2-lipid A (R12202, EC 2.7.8.43). Catalysed by lipid A ethanolaminephosphotransferase: EJA05_07190.
  Lipid IVB => Deacyl-lipid IVB. Lipid IVB + H2O <=> Deacyl-lipid IVB + (R)-3-Hydroxymyristic acid (R12198, EC 3.1.1.-). Catalysed by lipid A 3-O-deacylase: EJA05_24040, EJA05_12895.
  2,3,2'3'-Tetrakis(3-hydroxytetradecanoyl)-D-glucosaminyl-1,6-beta-D-glucosamine 1,4'-bisphosphate => Deacyl-lipid IVA. 2,3,2'3'-Tetrakis(3-hydroxytetradecanoyl)-D-glucosaminyl-1,6-beta-D-glucosamine 1,4'-bisphosphate + H2O <=> Deacyl-lipid IVA + (R)-3-Hydroxymyristic acid (R12199, EC 3.1.1.-). Catalysed by lipid A 3-O-deacylase: EJA05_24040, EJA05_12895.
  KDO2-lipid A => KDO2-lipid A 1-(2-aminoethyl diphosphate). Phosphatidylethanolamine + KDO2-lipid A <=> Diacylglycerol + KDO2-lipid A 1-(2-aminoethyl diphosphate) (R11555, EC 2.7.8.43). Catalysed by lipid A ethanolaminephosphotransferase: EJA05_07190.
  KDO2-lipid A 1-(2-aminoethyl diphosphate) => KDO2-lipid A 1,4'-bis(2-aminoethyl diphosphate). Phosphatidylethanolamine + KDO2-lipid A 1-(2-aminoethyl diphosphate) <=> Diacylglycerol + KDO2-lipid A 1,4'-bis(2-aminoethyl diphosphate) (R11557, EC 2.7.8.43). Catalysed by lipid A ethanolaminephosphotransferase: EJA05_07190.
  KDO2-lipid A => (S)-2-Hydroxymyristate-modified lipid A. KDO2-lipid A + 2-Oxoglutarate + Oxygen <=> (S)-2-Hydroxymyristate-modified lipid A + Succinate + CO2 (R12210, EC 1.14.11.-). Catalysed by beta-hydroxylase: lpxO (EJA05_18060), EJA05_07305.
  D-Arabinose 5-phosphate => 3-Deoxy-D-manno-octulosonate 8-phosphate. 3-Deoxy-D-manno-octulosonate 8-phosphate + Orthophosphate <=> Phosphoenolpyruvate + D-Arabinose 5-phosphate + H2O (R03254, EC 2.5.1.55). Catalysed by 2-dehydro-3-deoxyphosphooctonate aldolase (KDO 8-P synthase): EJA05_21950.
  3-Deoxy-D-manno-octulosonate 8-phosphate => 3-Deoxy-D-manno-octulosonate. 3-Deoxy-D-manno-octulosonate 8-phosphate + H2O <=> 3-Deoxy-D-manno-octulosonate + Orthophosphate (R03350, EC 3.1.3.45). Catalysed by 3-deoxy-D-manno-octulosonate 8-phosphate phosphatase (KDO 8-P phosphatase): EJA05_22765.
  3-Deoxy-D-manno-octulosonate => CMP-3-deoxy-D-manno-octulosonate. CTP + 3-Deoxy-D-manno-octulosonate <=> Diphosphate + CMP-3-deoxy-D-manno-octulosonate (R03351, EC 2.7.7.38). Catalysed by 3-deoxy-manno-octulosonate cytidylyltransferase (CMP-KDO synthetase): EJA05_08070.
  Sedoheptulose 7-phosphate <=> D-glycero-beta-D-manno-Heptose 7-phosphate (R05645, EC 5.3.1.28). Catalysed by D-sedoheptulose 7-phosphate isomerase: EJA05_05000.
  D-glycero-beta-D-manno-Heptose 7-phosphate => D-glycero-beta-D-manno-Heptose 1,7-bisphosphate. ATP + D-glycero-beta-D-manno-Heptose 7-phosphate <=> ADP + D-glycero-beta-D-manno-Heptose 1,7-bisphosphate (R05646, EC 2.7.1.167). Catalysed by D-beta-D-heptose 7-phosphate kinase / D-beta-D-heptose 1-phosphate adenosyltransferase: hldE (EJA05_25645).
  D-glycero-beta-D-manno-Heptose 1,7-bisphosphate => D-glycero-beta-D-manno-Heptose 1-phosphate. D-glycero-beta-D-manno-Heptose 1,7-bisphosphate + H2O <=> D-glycero-beta-D-manno-Heptose 1-phosphate + Orthophosphate (R05647, EC 3.1.3.82). Catalysed by D-glycero-D-manno-heptose 1,7-bisphosphate phosphatase: EJA05_00075.
  D-glycero-beta-D-manno-Heptose 1-phosphate => ADP-D-glycero-beta-D-manno-heptose. ATP + D-glycero-beta-D-manno-Heptose 1-phosphate <=> Diphosphate + ADP-D-glycero-beta-D-manno-heptose (R05644, EC 2.7.7.70). Catalysed by D-beta-D-heptose 7-phosphate kinase / D-beta-D-heptose 1-phosphate adenosyltransferase: hldE.
  Sedoheptulose 7-phosphate <=> D-glycero-alpha-D-manno-Heptose 7-phosphate (R09769, EC 5.3.1.28). Catalysed by D-sedoheptulose 7-phosphate isomerase: EJA05_05000.
  D-glycero-alpha-D-manno-Heptose 7-phosphate => D-glycero-alpha-D-manno-Heptose 1,7-bisphosphate. D-glycero-alpha-D-manno-Heptose 7-phosphate + ATP <=> D-glycero-alpha-D-manno-Heptose 1,7-bisphosphate + ADP (R09770, EC 2.7.1.168). Catalysed by D-glycero-alpha-D-manno-heptose-7-phosphate kinase: EJA05_20065.
  D-glycero-alpha-D-manno-Heptose 1,7-bisphosphate => D-glycero-alpha-D-manno-Heptose 1-phosphate. D-glycero-alpha-D-manno-Heptose 1,7-bisphosphate + H2O <=> D-glycero-alpha-D-manno-Heptose 1-phosphate + Orthophosphate (R09771, EC 3.1.3.83). Catalysed by D-glycero-D-manno-heptose 1,7-bisphosphate phosphatase: EJA05_00075.
  Octadecanoyl-[acyl-carrier protein] + H. pylori KDO2-lipid IVA <=> Stearoyl-KDO2-lipid IVA + Acyl-carrier protein (R12193, EC 2.3.1.-). Catalysed by Kdo2-lipid IVA lauroyltransferase/acyltransferase: EJA05_00095, EJA05_07130.
  D-Arabinose 5-phosphate <=> D-Ribulose 5-phosphate (R01530, EC 5.3.1.13). Catalysed by arabinose-5-phosphate isomerase: EJA05_22760.
  3-Deoxy-D-manno-octulosonyl-lipid IV(A) + CMP-3-deoxy-D-manno-octulosonate <=> Di[3-deoxy-D-manno-octulosonyl]-lipid IV(A) + CMP (R06285, EC 2.4.99.13). Catalysed by 3-deoxy-D-manno-octulosonic-acid transferase: EJA05_25615.
  D-glycero-alpha-D-manno-Heptose 1-phosphate + GTP <=> GDP-D-glycero-alpha-D-manno-heptose + Diphosphate (R09772, EC 2.7.7.71). Catalysed by D-glycero-alpha-D-manno-heptose 1-phosphate guanylyltransferase: EJA05_20070.

Other genes on the map:
  waaC (EJA05_01865): lipopolysaccharide heptosyltransferase I [K02841; EC 2.4.99.23]
  waaF (EJA05_01860): lipopolysaccharide heptosyltransferase II [K02843; EC 2.4.99.24]
  rfaP (EJA05_01875): lipopolysaccharide core heptose(I) kinase RfaP [K02848; EC 2.7.1.235]
  cptA (EJA05_21085): phosphoethanolamine transferase CptA [K19353; EC 2.7.8.-]
  EJA05_01870: glycosyltransferase [K02844; EC 2.4.1.-]

Name of this pathway: Lipopolysaccharide biosynthesis - Pseudomonas oryziphila
KEGG pathway pory00540
Class: Metabolism > Glycan biosynthesis and metabolism

Lipopolysaccharide (LPS) is the major component of the outer membrane of Gram-negative bacteria consisting of three domains: a hydrophobic anchor called lipid A, a non-repeating core oligosaccharide (OS) and a repetitive glycan polymer called O-antigen or O-polysaccharide (O-PS). The enzymes for the biosynthesis of lipid A are well conserved among Gram-negative bacterial species. The core OS connecting lipid A with O-antigen is divided into inner and outer parts. Five core types, K-12 and R1-R4, are identified in Escherichia coli, with the common inner part composed of Kdo (ketodeoxyoctulosonic acid) and Hep (heptose) residues and the outer part made of various sugar residues. O-antigen is the most variable part used for serotyping of pathogenic Escherichia coli, where about 170 types are known. All three domains are involved in toxicity, pathogenicity, antimicrobial resistance and other activities.
